MapMan bin: Protein biosynthesis > ribosome biogenesis > small ribosomal subunit (SSU) > SSU processome > pre-40S ribosomal subunit nuclear assembly > MPP10 module > assembly factor (Mpp10)
Species: Elaeis guineensis
Database: MapMan bin assignment (PLAZA 5.0)
Identifier: 17.1.3.2.1.1.3
Parent bin: Protein biosynthesis > ribosome biogenesis > small ribosomal subunit (SSU) > SSU processome > pre-40S ribosomal subunit nuclear assembly > MPP10 module

Genes assigned to this bin (1):
- p5.00_sc00006_p0019
